Pathway: Aminobenzoate degradation - Leptospira kirschneri
KEGG pathway lkr00627
Organism: Leptospira kirschneri (Prokaryotes > Bacteria > Spirochaetota > Leptospira)
Projected from a reference pathway through KEGG orthologs, so not all of it need apply to this organism.
Class: Metabolism > Xenobiotics biodegradation and metabolism

[Reactions]
- Benzoyl phosphate => Benzoate. Benzoyl phosphate + H2O <=> Benzoate + Orthophosphate (R01421, EC 3.6.1.7). Catalysed by acylphosphatase: FH602_07435.
- Phenol => 4-Hydroxybenzoate. 4-Hydroxybenzoate <=> Phenol + CO2 (R01238, EC 4.1.1.61). Catalysed by flavin prenyltransferase: FH602_16470; 4-hydroxybenzoate decarboxylase subunit C: FH602_16500.
- Benzamide => Benzoate. Benzamide + H2O <=> Benzoate + Ammonia (R05590, EC 3.5.1.4). Catalysed by amidase: FH602_14470.
